Organism: Brassica rapa FPsc
Source: Brapa_fpscCyc enzyme list, placed on PMN pathways by enzyme name (computationally predicted pathway/genome database)

Reaction steps:
1. GTP + H2O => H+ + formate + 7,8-dihydroneopterin 3'-triphosphate (EC 3.5.4.16)
   enzyme: GTP cyclohydrolase I, encoded by Brara.B03447, Brara.E03224, Brara.A03617
2. 7,8-dihydroneopterin 3'-triphosphate + H2O => H+ + 7,8-dihydroneopterin 3'-phosphate + diphosphate (EC 3.6.1.67)
   enzyme: dihydroneopterin triphosphate diphosphatase, encoded by Brara.B01812
3. 7,8-dihydroneopterin 3'-phosphate + H2O => D-erythro-7,8-dihydroneopterin + phosphate (EC 3.6.1)
   no enzyme is linked to this step in the database
4. D-erythro-7,8-dihydroneopterin => glycolaldehyde + 6-(hydroxymethyl)-7,8-dihydropterin (EC 4.1.2.25)
   enzyme: dihydroneopterin aldolase, encoded by Brara.E02905, Brara.E02906, Brara.A03388
5. 6-(hydroxymethyl)-7,8-dihydropterin + ATP => H+ + (7,8-dihydropterin-6-yl)methyl diphosphate + AMP (EC 2.7.6.3)
   enzyme: 2-amino-4-hydroxy-6-hydroxymethyldihydropteridine diphosphokinase, encoded by Brara.G01155, Brara.A00739

Genes (9): Brara.B03447, Brara.E03224, Brara.A03617, Brara.B01812, Brara.E02905, Brara.E02906, Brara.A03388, Brara.G01155, Brara.A00739

The pathway described above is: 6-hydroxymethyl-dihydropterin diphosphate biosynthesis I

Identifier: PWY-6147
Pathway class: 6-Hydroxymethyl-Dihydropterin Diphosphate Biosynthesis
Evidence in the reference record: experimental

Summary (from the reference record of this pathway):
6-hydroxymethyl-dihydropterin diphosphate is the pterin precursor for the biosynthesis of several important cofactors, including tetrahydrofolate, methanopterin and sarcinapterin. This pterin is synthesized from GTP in a pathway that starts with GTP cyclohydrolase I, which converts GTP into 7,8-dihydroneopterin triphosphate. The triphosphate motif is removed by process that is still not completely understood, and the resulting 7,8-dihydro-D-neopterin is converted to 6-hydroxymethyl-7,8-dihydropterin by dihydroneopterin aldolase (FolB). In plants the pterin moiety is formed from GTP in the cytosol.
